Organism: Acetobacteroides hydrogenigenes. Proteins placed by automatic annotation (unreviewed entries).

Sub-pathway: FAD from FMN
Step 1 of 1: FAD synthase (EC 2.7.7.2); riboflavin kinase (EC 2.7.1.26). Genes: CLV25_101408 (A0A4R2EZ02)
  FMN + ATP + H(+) = FAD + diphosphate [RHEA:17237]
  riboflavin + ATP = FMN + ADP + H(+) [RHEA:14357]

Pathway: FAD biosynthesis (cofactor biosynthesis) in Acetobacteroides hydrogenigenes.
